Organism: Homo sapiens
Evidence: text mining, prediction, high-throughput screens or automatic expansion of pathway diagrams; not curated as such by hand

Text-mined or predicted regulation:
1. NFKB1 complex induces transcription of [this gene product] [ExTRI; PMID 15494508]
2. NFKB1+NFKB2 complex induces transcription of [this gene product] [ExTRI; PMID 15494508]
3. NFKB1+REL complex induces transcription of [this gene product] [ExTRI; PMID 15494508]
4. NFKB1+RELA complex induces transcription of [this gene product] [ExTRI; PMID 15494508]
5. NFKB1+RELB complex induces transcription of [this gene product] [ExTRI; PMID 15494508]
6. NFKB2 complex induces transcription of [this gene product] [ExTRI; PMID 15494508]
7. NFKB2+REL complex induces transcription of [this gene product] [ExTRI; PMID 15494508]
8. NFKB2+RELA complex induces transcription of [this gene product] [ExTRI; PMID 15494508]
9. NFKB2+RELB complex induces transcription of [this gene product] [ExTRI; PMID 15494508]
10. REL complex induces transcription of [this gene product] [ExTRI; PMID 15494508]
11. RELA complex induces transcription of [this gene product] [ExTRI; PMID 15494508]
12. RELA+RELB complex induces transcription of [this gene product] [ExTRI; PMID 15494508]
13. RELB complex induces transcription of [this gene product] [ExTRI; PMID 15494508]
14. REL+RELA complex induces transcription of [this gene product] [ExTRI; PMID 15494508]
15. REL+RELB complex induces transcription of [this gene product] [ExTRI; PMID 15494508]
16. Transcription factors without a cited paper, each regulates transcription of [this gene product]: CEBPA, CTCF, E2F1, E2F4, EGR1, ETS1, FOS, FOXA1, GATA2, HNF4A, MITF, RUNX1, STAT1 [PAZAR, DoRothEA confidence D]; EP300 [ENCODE-distal]; NFYB [ReMap, DoRothEA confidence D]; RFX5 [ARACNe-GTEx, ENCODE-proximal, HOCOMOCO, ReMap, DoRothEA confidence B]

Target: MR1
Identifier: Q95460
Protein name: Major histocompatibility complex class I-related protein 1